androstenedione degradation in Paragemmobacter aquarius
Subsystem of Gemmobacter-aquarius (paromita98/RECONSTRUCTION-OF-GENOME-SCALE-METABOLIC-MODEL), a genome-scale metabolic model of Paragemmobacter aquarius. It holds 38 reactions and 1 gene.

1. Succinyl-CoA:acetyl-CoA C-acyltransferase (rxn00598_c0), EC 2.3.1.9, 2.3.1.16
   CoA + 3-Oxoadipyl-CoA => Acetyl-CoA + Succinyl-CoA  (cytosol)
   KEGG R00829; MetaNetX MNXR94967

2. acetyl-CoA:propanoyl-CoA 2-C-acetyltransferase (rxn00676_c0), EC 2.3.1.9, 2.3.1.16
   Acetyl-CoA + Propionyl-CoA <=> CoA + 2-Methylacetoacetyl-CoA  (cytosol)
   KEGG R00927; MetaNetX MNXR95195

3. butanoyl-CoA:acetyl-CoA C-butanoyltransferase (rxn00874_c0), EC 2.3.1.9, 2.3.1.16
   Acetyl-CoA + Butyryl-CoA <=> CoA + 3-Oxohexanoyl-CoA  (cytosol)
   KEGG R01177; MetaNetX MNXR95196

4. (S)-Hydroxyhexanoyl-CoA:NAD+ oxidoreductase (rxn03249_c0), EC 1.1.1.35
   NAD + (S)-Hydroxyhexanoyl-CoA <=> H+ + NADH + 3-Oxohexanoyl-CoA  (cytosol)
   Genes: NZ_CP028918_1_3273665_3275830
   KEGG R04748; MetaNetX MNXR100543

5. Octanoyl-CoA:acetyl-CoA C-acyltransferase (rxn02680_c0), EC 2.3.1.9, 2.3.1.16
   Acetyl-CoA + Octanoyl-CoA <=> CoA + 3-Oxodecanoyl-CoA  (cytosol)
   KEGG R03778; MetaNetX MNXR95198

6. (S)-Hydroxydecanoyl-CoA:NAD+ oxidoreductase (rxn03244_c0), EC 1.1.1.35
   NAD + (S)-Hydroxydecanoyl-CoA <=> H+ + NADH + 3-Oxodecanoyl-CoA  (cytosol)
   Genes: NZ_CP028918_1_3273665_3275830
   KEGG R04743; MetaNetX MNXR100545

7. myristoyl-CoA:acetylCoA C-myristoyltransferase (rxn02804_c0), EC 2.3.1.9, 2.3.1.16
   Acetyl-CoA + Myristoyl-CoA <=> CoA + 3-Oxopalmitoyl-CoA  (cytosol)
   KEGG R03991; MetaNetX MNXR95203

8. (S)-3-Hydroxyhexadecanoyl-CoA:NAD+ oxidoreductase (rxn03239_c0), EC 1.1.1.35
   NAD + (S)-3-Hydroxyhexadecanoyl-CoA <=> H+ + NADH + 3-Oxopalmitoyl-CoA  (cytosol)
   Genes: NZ_CP028918_1_3273665_3275830
   KEGG R04737; MetaNetX MNXR100548

9. Decanoyl-CoA:acetyl-CoA C-acyltransferase (rxn03243_c0), EC 2.3.1.9, 2.3.1.16
   Acetyl-CoA + Decanoyl-CoA <=> CoA + 3-Oxododecanoyl-CoA  (cytosol)
   KEGG R04742; MetaNetX MNXR95200

10. (S)-3-Hydroxydodecanoyl-CoA:NAD+ oxidoreductase (rxn03242_c0), EC 1.1.1.35
   NAD + (S)-3-Hydroxydodecanoyl-CoA <=> H+ + NADH + 3-Oxododecanoyl-CoA  (cytosol)
   Genes: NZ_CP028918_1_3273665_3275830
   KEGG R04741; MetaNetX MNXR100546

11. Hexanoyl-CoA:acetyl-CoA C-acyltransferase (rxn03248_c0), EC 2.3.1.9, 2.3.1.16
   Acetyl-CoA + Hexanoyl-CoA <=> CoA + 3-Oxooctanoyl-CoA  (cytosol)
   KEGG R04747; MetaNetX MNXR109092

12. (S)-Hydroxyoctanoyl-CoA:NAD+ oxidoreductase (rxn03246_c0), EC 1.1.1.35
   NAD + (S)-Hydroxyoctanoyl-CoA <=> H+ + NADH + 3-Oxooctanoyl-CoA  (cytosol)
   Genes: NZ_CP028918_1_3273665_3275830
   KEGG R04745; MetaNetX MNXR100544

13. rxn03796 (rxn03796_c0), EC 2.3.1.9, 2.3.1.16
   CoA + Benzoyl acetyl-CoA <=> H+ + Acetyl-CoA + Benzoyl-CoA  (cytosol)
   KEGG R05506; MetaNetX MNXR109642

14. Acyl-CoA:acetyl-CoA C-acyltransferase (rxn05831_c0), EC 2.3.1.9, 2.3.1.16
   Acetyl-CoA + Acyl-CoA <=> CoA + 3-Oxoacyl-CoA  (cytosol)
   KEGG R00391; MetaNetX MNXR100928

15. (3S)-3-Hydroxyacyl-CoA:NAD+ oxidoreductase (rxn06037_c0), EC 1.1.1.35
   NAD + (S)-3-Hydroxyacyl-CoA <=> H+ + NADH + 3-Oxoacyl-CoA  (cytosol)
   Genes: NZ_CP028918_1_3273665_3275830
   KEGG R01778; MetaNetX MNXR100551

16. Lauroyl-CoA:acetyl-CoA C-acyltransferase (rxn06510_c0), EC 2.3.1.9, 2.3.1.16
   Acetyl-CoA + Lauroyl-CoA <=> CoA + 3-Oxotetradecanoyl-CoA  (cytosol)
   KEGG R03858; MetaNetX MNXR95201

17. (S)-3-Hydroxytetradecanoyl-CoA:NAD+ oxidoreductase (rxn06777_c0), EC 1.1.1.35
   H+ + NADH + 3-Oxotetradecanoyl-CoA => NAD + (S)-3-Hydroxytetradecanoyl-CoA  (cytosol)
   Genes: NZ_CP028918_1_3273665_3275830
   KEGG R04739; MetaNetX MNXR100547

18. rxn07681 (rxn07681_c0), EC 2.3.1.9, 2.3.1.16
   Acetyl-CoA + OPC6-CoA <=> CoA + 3-Oxo-OPC8-CoA  (cytosol)
   KEGG R07891; MetaNetX MNXR111474

19. rxn07680 (rxn07680_c0), EC 1.1.1.35
   NAD + 3-Hydroxy-OPC8-CoA <=> H+ + NADH + 3-Oxo-OPC8-CoA  (cytosol)
   Genes: NZ_CP028918_1_3273665_3275830
   KEGG R07890; MetaNetX MNXR111473

20. rxn07685 (rxn07685_c0), EC 2.3.1.9, 2.3.1.16
   Acetyl-CoA + OPC4-CoA <=> CoA + 3-Oxo-OPC6-CoA  (cytosol)
   KEGG R07895; MetaNetX MNXR111478

21. rxn07684 (rxn07684_c0), EC 1.1.1.35
   NAD + 3-Hydroxy-OPC6-CoA <=> H+ + NADH + 3-Oxo-OPC6-CoA  (cytosol)
   Genes: NZ_CP028918_1_3273665_3275830
   KEGG R07894; MetaNetX MNXR111477

22. rxn07689 (rxn07689_c0), EC 2.3.1.9, 2.3.1.16
   Acetyl-CoA + (+)-7-Isojasmonic acid CoA <=> CoA + 3-Oxo-OPC4-CoA  (cytosol)
   KEGG R07899; MetaNetX MNXR111482

23. rxn07688 (rxn07688_c0), EC 1.1.1.35
   NAD + 3-Hydroxy-OPC4-CoA <=> H+ + NADH + 3-Oxo-OPC4-CoA  (cytosol)
   Genes: NZ_CP028918_1_3273665_3275830
   KEGG R07898; MetaNetX MNXR111481

24. rxn07727 (rxn07727_c0), EC 2.3.1.9, 2.3.1.16
   Acetyl-CoA + (4Z,7Z,10Z,13Z,16Z,19Z)-Docosahexaenoyl-CoA <=> CoA + (6Z,9Z,12Z,15Z,18Z,21Z)-3-Oxotetracosahexa-6,9,12,15,18,21-enoyl-CoA  (cytosol)
   KEGG R07937; MetaNetX MNXR111520

25. rxn07743 (rxn07743_c0), EC 2.3.1.9, 2.3.1.16
   Acetyl-CoA + (4Z,7Z,10Z,13Z,16Z)-Docosapentaenoyl-CoA <=> CoA + (6Z,9Z,12Z,15Z,18Z)-3-Oxotetracosapenta-6,9,12,15,18-enoyl-CoA  (cytosol)
   KEGG R07953; MetaNetX MNXR111536

26. 7-methyl-3-oxo-6-octenoyl-CoA:acetyl-CoA C-acyltransferase (rxn07880_c0), EC 2.3.1.9, 2.3.1.16
   CoA + 7-Methyl-3-oxo-6-octenoyl-CoA <=> Acetyl-CoA + 5-Methylhex-4-enoyl-CoA  (cytosol)
   KEGG R08091; MetaNetX MNXR111670

27. 3-methylcrotonyl-CoA:acetyl-CoA C-acyltransferase (rxn07884_c0), EC 2.3.1.9, 2.3.1.16
   CoA + 5-Methyl-3-oxo-4-hexenoyl-CoA <=> H+ + Acetyl-CoA + Dimethylacryloyl-CoA  (cytosol)
   KEGG R08095; MetaNetX MNXR111674

28. (S)-3-Hydroxybutanoyl-CoA:NAD+ oxidoreductase (rxn01451_c0), EC 1.1.1.35
   NAD + (S)-3-Hydroxybutyryl-CoA <=> H+ + NADH + Acetoacetyl-CoA  (cytosol)
   Genes: NZ_CP028918_1_3273665_3275830
   KEGG R01975; MetaNetX MNXR100541

29. 3alpha,7alpha,24-trihydroxy-5beta-cholestanoyl-CoA:NAD+ oxidoreductase (rxn03287_c0), EC 1.1.1.35
   NAD + 3alpha,7alpha,24-Trihydroxy-5beta-cholestanoyl-CoA <=> H+ + NADH + 3alpha,7alpha-Dihydroxy-5beta-24-oxocholestanoyl-CoA  (cytosol)
   Genes: NZ_CP028918_1_3273665_3275830
   KEGG R04810; MetaNetX MNXR109134

30. acetyl-CoA C-acyltransferase, putative / 3-ketoacyl-CoA thiolase, putative (rxn03288_c0), EC 2.3.1.9, 2.3.1.16
   CoA + 3alpha,7alpha-Dihydroxy-5beta-24-oxocholestanoyl-CoA => Propionyl-CoA + Chenodeoxyglycocholoyl-CoA  (cytosol)

31. 3alpha,7alpha,12alpha,24-tetrahydroxy-5beta-cholestanoyl-CoA:NAD+ oxidoreductase (rxn03289_c0), EC 1.1.1.35
   NAD + 3alpha,7alpha,12alpha,24-Tetrahydroxy-5beta-cholestanoyl-CoA <=> H+ + NADH + 3alpha,7alpha,12alpha-Trihydroxy-5beta-24-oxocholestanoyl-CoA  (cytosol)
   Genes: NZ_CP028918_1_3273665_3275830
   KEGG R04812; MetaNetX MNXR109136

32. 3alpha,7alpha,12alpha,24-tetrahydroxy-5beta-cholestanoyl-CoA:NAD+ oxidoreductase (rxn15495_c0), EC 1.1.1.35
   NAD + (24R,25R)-3alpha,7alpha,12alpha,24-Tetrahydroxy-5beta-cholestan-26- oyl-CoA <=> H+ + NADH + 3alpha,7alpha,12alpha-Trihydroxy-5beta-24-oxocholestanoyl-CoA  (cytosol)
   Genes: NZ_CP028918_1_3273665_3275830

33. (3S)-3-Hydroxyacyl-CoA:NAD+ oxidoreductase (rxn03860_c0), EC 1.1.1.35
   NAD + (Hydroxymethylphenyl)succinyl-CoA <=> H+ + NADH + Benzoylsuccinyl-CoA  (cytosol)
   Genes: NZ_CP028918_1_3273665_3275830
   KEGG R05575; MetaNetX MNXR109693

34. (S)-3-hydroxyacyl-CoA:NAD+ oxidoreductase (rxn04750_c0), EC 1.1.1.35
   H+ + NADH + 3-Oxoadipyl-CoA => NAD + (3S)-3-Hydroxyadipyl-CoA  (cytosol)
   Genes: NZ_CP028918_1_3273665_3275830
   KEGG R06941; MetaNetX MNXR100555

35. 3-hydroxy-5-methylhex-4-enoyl-CoA:NAD+ oxidoreductase (rxn07883_c0), EC 1.1.1.35
   NAD + 3-Hydroxy-5-methylhex-4-enoyl-CoA <=> H+ + NADH + 5-Methyl-3-oxo-4-hexenoyl-CoA  (cytosol)
   Genes: NZ_CP028918_1_3273665_3275830
   KEGG R08094; MetaNetX MNXR111673

36. 3-hydroxyacyl-CoA dehydrogenase (3-oxooctadecanoyl-CoA) (rxn08700_c0), EC 1.1.1.35
   NAD + (S)-3-Hydroxyoctadecanoyl-CoA => H+ + NADH + 3-Oxostearoyl-CoA  (cytosol)
   Genes: NZ_CP028918_1_3273665_3275830

37. 3-ketoacyl-CoA thiolase (rxn08767_c0), EC 2.3.1.9, 2.3.1.16
   CoA + 3-Oxostearoyl-CoA => H+ + Acetyl-CoA + Palmitoyl-CoA  (cytosol)

38. 3-Hydroxy-2-methylpropanoate:NAD+ oxidoreductase (rxn15510_c0), EC 1.1.1.35
   NAD + (2R)-3-hydroxy-2-methylpropanoate <=> H+ + NADH + (2S)-2-methyl-3-oxopropanoate  (cytosol)
   Genes: NZ_CP028918_1_3273665_3275830